# DNA replication - Pseudoalteromonas agarivorans
KEGG pathway paga03030
Organism: Pseudoalteromonas agarivorans (Prokaryotes > Bacteria > other Gammaproteobacteria > Pseudoalteromonas)
The steps and any description are KEGG's general ones. This genome's genes are matched to them by orthology.
Class: Genetic Information Processing > Replication and repair

A complex network of interacting proteins and enzymes is required for DNA replication. Generally, DNA replication follows a multistep enzymatic pathway. At the DNA replication fork, a DNA helicase (DnaB or MCM complex) precedes the DNA synthetic machinery and unwinds the duplex parental DNA in cooperation with the SSB or RPA. On the leading strand, replication occurs continuously in a 5 to 3 direction, whereas on the lagging strand, DNA replication occurs discontinuously by synthesis and joining of short Okazaki fragments. In prokaryotes, the leading strand replication apparatus consists of a DNA polymerase (pol III core), a sliding clamp (beta), and a clamp loader (gamma delta complex). The DNA primase (DnaG) is needed to form RNA primers. Normally, during replication of the lagging-strand DNA template, an RNA primer is removed either by an RNase H or by the 5 to 3 exonuclease activity of DNA pol I, and the DNA ligase joins the Okazaki fragments. In eukaryotes, three DNA polymerases (alpha, delta, and epsilon) have been identified. DNA primase forms a permanent complex with DNA polymerase alpha. PCNA and RFC function as a clamp and a clamp loader. FEN 1 and RNase H1 remove the RNA from the Okazaki fragments and DNA ligase I joins the DNA.

Genes:
  ligA (PAGA_a1373): DNA ligase (NAD+) [K01972; EC 6.5.1.2]
  dnaB (PAGA_a3122): replicative DNA helicase [K02314; EC 5.6.2.3]
  dnaG (PAGA_a3460): DNA primase [K02316; EC 2.7.7.101]
  polA (PAGA_a0322): DNA polymerase I [K02335; EC 2.7.7.7]
  dnaE (PAGA_a1298): DNA polymerase III subunit alpha [K02337; EC 2.7.7.7]
  dnaN (PAGA_a0002): DNA polymerase III subunit beta [K02338; EC 2.7.7.7]
  holC (PAGA_a3107): DNA polymerase III subunit chi [K02339; EC 2.7.7.7]
  holA (PAGA_a2563): DNA polymerase III subunit delta [K02340; EC 2.7.7.7]
  holB (PAGA_a2282): DNA polymerase III subunit delta' [K02341; EC 2.7.7.7]
  dnaQ (PAGA_a0751): DNA polymerase III subunit epsilon [K02342; EC 2.7.7.7]
  dnaQ (PAGA_a2087): DNA polymerase III subunit epsilon [K02342; EC 2.7.7.7]
  dnaQ (PAGA_a2479): DNA polymerase III subunit epsilon [K02342; EC 2.7.7.7]
  dnaX (PAGA_a1521): DNA polymerase III subunit gamma/tau [K02343; EC 2.7.7.7]
  ssb (PAGA_a0392): single-strand DNA-binding protein [K03111]
  rnhA (PAGA_a2480): ribonuclease HI [K03469; EC 3.1.26.4]
  rnhB (PAGA_a1297): ribonuclease HII [K03470; EC 3.1.26.4]
